Organism: Wolbachia pipientis. Proteins placed by automatic annotation (unreviewed entries).

Member: triose-phosphate isomerase (EC 5.3.1.1). Genes: tpiA (BIY23_03335, A0A1E7QK13)
  D-glyceraldehyde 3-phosphate = dihydroxyacetone phosphate [RHEA:18585]

Pathway: gluconeogenesis (carbohydrate biosynthesis) in Wolbachia pipientis.
